A KEGG organism pathway
Organism: Pseudoalteromonas rubra (Prokaryotes > Bacteria > other Gammaproteobacteria > Pseudoalteromonas)
Projected from a reference pathway through KEGG orthologs, so not all of it need apply to this organism.

Genes:
- AT705_10070: D-alanine--D-alanine ligase [K01921; EC 6.3.2.4]
- alr (AT705_13345): alanine racemase [K01775; EC 5.1.1.1]
- murF (AT705_10100): UDP-N-acetylmuramoyl-tripeptide--D-alanyl-D-alanine ligase [K01929; EC 6.3.2.10]
- AT705_10095: phospho-N-acetylmuramoyl-pentapeptide-transferase [K01000; EC 2.7.8.13]
- murG (AT705_10080): UDP-N-acetylglucosamine--N-acetylmuramyl-(pentapeptide) pyrophosphoryl-undecaprenol N-acetylglucosamine transferase [K02563; EC 2.4.1.227]

The pathway described above: Vancomycin resistance - Pseudoalteromonas rubra
KEGG pathway prr01502
Class: Human Diseases > Drug resistance: antimicrobial

Vancomycin (VCM) is a glycopeptide antibiotic agent that inhibits the synthesis of peptidolgycan in the production of bacterial cell walls. It is active in most Gram-positive bacteria and acts by binding to the D-Ala-D-Ala C-terminus of pentapeptide, thus blocking the addition of subunits to the peptidoglycan backbone. The resistance to VCM was first described among enterococci in the late 1980s in Europe. Subsequently, vancomycin-resistant enteococci (VRE) have been observed in many countries. The genes encoding resistance are carried on plasmids that can tranfer themselves from cell to cell and on tranponsons that can jump from plamids to the chromosome. Up to now, at least six resistance operon types are characterized, namely VanA, VanB, VanC, VanD, VanE and VanG. The VanA and VanB operons are detected on plasmids or in the chromosome, whereas the rest are found in the chromosome. In addition, Streptomyces, which is non-pathogenic, non-glycopeptide-producing actinomycete, also shows high-level resistance to VCM. In Streptomyces, novel genes (vanK and vanJ) are characterized with no counterparts found in the resistance clusters of pathogenic bacteria. The expression of vancomycin resistance pathway is induced by the VanS-VanR two component system, and D-Ala-D-Lac or D-Ala-D-Ser dipsipeptides are formed in place of D-Ala-D-Ala dipeptide. Thus, VCM cannot bind to pentadepsipeptide[D-Lac] or pentadepsipeptide[D-Ser]. The D-Ala-D-Lac variation shows high levels of resistance to VCM, especially in VanA type, wheras the D-Ala-D-Ser variation shows low levels of resistance. The modified pepidoglycan can interact with cross-linking enzymes (PBPs), thus cell wall is successfully formed.
